# Protein homeostasis > proteolysis > serine-type peptidase activities > chloroplast Clp-type protease complex

Organism: Glycine max
Source: MapMan bin assignment (MapMan store resource 533)

Protein homeostasis > proteolysis > serine-type peptidase activities > chloroplast Clp-type protease complex > proteolytic core component ClpP1/3-6 (9):
LOC100802533 LOC100796744 LOC100799710 LOC100814084 LOC100795295 LOC100778609 LOC100798621 LOC100812280 clpP

Protein homeostasis > proteolysis > serine-type peptidase activities > chloroplast Clp-type protease complex > non-proteolytic core component ClpR (6):
LOC100780029, LOC100785827, LOC100806258, LOC100809485, LOC100818038, LOC100820008

Protein homeostasis > proteolysis > serine-type peptidase activities > chloroplast Clp-type protease complex > plant-specific stabilizing component ClpT (5):
- LOC100527844 (ATP-dependent Clp protease ATP-binding subunit CLPT2, chloroplastic)
- LOC100786069 (ATP-dependent Clp protease ATP-binding subunit CLPT1-like)
- LOC100802336 (ATP-dependent Clp protease ATP-binding subunit CLPT1, chloroplastic)
- LOC100802863 (ATP-dependent Clp protease ATP-binding subunit CLPT1, chloroplastic)
- LOC100786582 (ATP-dependent Clp protease ATP-binding subunit-like)

Protein homeostasis > proteolysis > serine-type peptidase activities > chloroplast Clp-type protease complex > chaperone component ClpC (4):
LOC100804035, LOC100795228, LOC100796195, LOC100814891

Protein homeostasis > proteolysis > serine-type peptidase activities > chloroplast Clp-type protease complex > chaperone component ClpD (2):
- LOC100793074 (chaperone protein ClpD, chloroplastic)
- LOC100800786 (chaperone protein ClpD, chloroplastic)

Protein homeostasis > proteolysis > serine-type peptidase activities > chloroplast Clp-type protease complex > adaptor component ClpS (4):
- LOC100785379 (ATP-dependent Clp protease adapter protein CLPS1, chloroplastic)
- LOC100306117 (putative ATP-dependent Clp protease adapter protein CLPS1, chloroplastic)
- LOC100500511 (uncharacterized LOC100500511)
- LOC100527361 (uncharacterized LOC100527361)

Protein homeostasis > proteolysis > serine-type peptidase activities > chloroplast Clp-type protease complex > adaptor component ClpF (2):
LOC100783767, LOC100794023

Identifier: 19.4.2.9
Parent bin: Protein homeostasis > proteolysis > serine-type peptidase activities
Child terms with annotated genes: Protein homeostasis > proteolysis > serine-type peptidase activities > chloroplast Clp-type protease complex > proteolytic core component ClpP1/3-6 (9); Protein homeostasis > proteolysis > serine-type peptidase activities > chloroplast Clp-type protease complex > non-proteolytic core component ClpR (6); Protein homeostasis > proteolysis > serine-type peptidase activities > chloroplast Clp-type protease complex > plant-specific stabilizing component ClpT (5); Protein homeostasis > proteolysis > serine-type peptidase activities > chloroplast Clp-type protease complex > chaperone component ClpC (4); Protein homeostasis > proteolysis > serine-type peptidase activities > chloroplast Clp-type protease complex > chaperone component ClpD (2); Protein homeostasis > proteolysis > serine-type peptidase activities > chloroplast Clp-type protease complex > adaptor component ClpS (4); Protein homeostasis > proteolysis > serine-type peptidase activities > chloroplast Clp-type protease complex > adaptor component ClpF (2)
